Nucleotide Salvage Pathway in Bartonella clarridgeiae 73
Subsystem of EMBL GEMs Bartonella clarridgeiae 73, a genome-scale metabolic model of Bartonella clarridgeiae 73. It holds 46 reactions and 24 genes.
The model file names no subsystems; reactions are grouped by the subsystem or pathway that their identifiers have in BiGG, VMH, KEGG or MetaCyc, so a group may be only a fragment of its pathway.

1. Adenylate kinase, EC 2.7.4.3
   AMP + ATP <-> 2 ADP  (cytosol)
   Genes: WP_013545231.1

2. Adentylate kinase (GTP), EC 2.7.4.4
   AMP + GTP <-> ADP + GDP  (cytosol)
   Genes: WP_013545231.1

3. Adenosine kinase, EC 2.7.1.74
   Adenosine + ATP -> ADP + AMP + H+  (cytosol)
   Genes: WP_013545231.1

4. ATP amine hydrolysis (spontaneous), EC 3.5.4.18
   ATP + H+ + H2O -> ITP + Ammonium  (cytosol)
   Genes: none (spontaneous)

5. Adentylate kinase (ITP)
   AMP + ITP <-> ADP + IDP  (cytosol)
   Genes: WP_013545231.1

6. Nucleoside triphosphate pyrophosphorylase (itp), EC 3.6.1.8
   H2O + ITP -> H+ + IMP + Diphosphate  (cytosol)
   Genes: WP_013544416.1

7. Cytosine deaminase, EC 3.5.4.1
   Cytosine + H+ + H2O -> Ammonium + Uracil  (cytosol)
   Genes: WP_013544552.1

8. Pyrimidine-nucleoside phosphorylase (uracil), EC 2.4.2.3
   Phosphate + Uridine <-> Alpha-D-Ribose 1-phosphate + Uracil  (cytosol)

9. Cytidylate kinase (CMP), EC 2.7.4.25
   ATP + CMP <-> ADP + CDP  (cytosol)
   Genes: WP_013544459.1

10. Nucleoside-diphosphate kinase (ATP:CDP), EC 2.7.4.6
   ATP + CDP <-> ADP + CTP  (cytosol)
   Genes: WP_013544914.1

11. Ribonucleoside-diphosphate reductase (CDP), EC 1.17.4.1
   CDP + Reduced thioredoxin -> DCDP + H2O + Oxidized thioredoxin  (cytosol)
   Genes: WP_013544392.1 or (WP_013545381.1 and WP_026501226.1)

12. Cytidylate kinase (dCMP), EC 2.7.4.25
   ATP + DCMP <-> ADP + DCDP  (cytosol)
   Genes: WP_013544459.1

13. Nucleoside-diphosphate kinase (ATP:dCDP), EC 2.7.4.6
   ATP + DCDP <-> ADP + DCTP  (cytosol)
   Genes: WP_013544914.1

14. Ribonucleoside-diphosphate reductase (CDP) (glutaredoxin)
   CDP + Glutaredoxin (reduced) -> DCDP + Glutaredoxin (oxidized) + H2O  (cytosol)
   Genes: (WP_013545009.1 and WP_013545381.1 and WP_026501226.1) or (WP_013545361.1 and WP_013545381.1 and WP_026501226.1)

15. Deoxyadenylate kinase, EC 2.7.4.3
   ATP + DAMP <-> ADP + DADP  (cytosol)
   Genes: WP_013544656.1 or WP_013545231.1

16. Nucleoside-diphosphate kinase (ATP:dADP), EC 2.7.4.6
   ATP + DADP <-> ADP + DATP  (cytosol)
   Genes: WP_013544914.1

17. Diguanylate cyclase
   2 GTP -> 2 Diphosphate + Cyclic diguanosine monophosphate  (cytosol)
   Genes: WP_013544419.1 or WP_013544709.1 or WP_013544731.1 or WP_013544946.1 or WP_013545305.1

18. GTP amine hydrolysis (spontaneous)
   GTP + H+ + H2O -> Ammonium + XTP  (cytosol)
   Genes: none (spontaneous)

19. Nucleoside triphosphate pyrophosphorylase (xtp), EC 3.6.1.66
   H2O + XTP -> H+ + Diphosphate + Xanthosine 5'-phosphate  (cytosol)
   Genes: WP_013544416.1

20. Linear diguanylate phosphodiesterase
   H2O + 5-Phosphoguanylyl(3->5)guanosine -> 2 GMP + H+  (cytosol)

21. Guanylate kinase (GMP:ATP), EC 2.7.4.8
   ATP + GMP <-> ADP + GDP  (cytosol)
   Genes: WP_013544898.1

22. Nucleoside-diphosphate kinase (ATP:GDP), EC 2.7.4.6
   ATP + GDP <-> ADP + GTP  (cytosol)
   Genes: WP_013544914.1

23. Nucleoside-diphosphate kinase (ATP:UDP), EC 2.7.4.6
   ATP + UDP <-> ADP + UTP  (cytosol)
   Genes: WP_013544914.1

24. Nicotinate-nucleotide adenylyltransferase, EC 2.7.7.18
   ATP + H+ + Nicotinate D-ribonucleotide <-> Deamino-NAD+ + Diphosphate  (cytosol)
   Genes: WP_026501231.1

25. Nucleoside triphosphate pyrophosphorylase (gtp), EC 3.6.1.8
   GTP + H2O -> GMP + H+ + Diphosphate  (cytosol)
   Genes: WP_013545374.1

26. Purine-nucleoside phosphorylase (Deoxyadenosine), EC 2.4.2.1
   Deoxyadenosine + Phosphate <-> 2-Deoxy-D-ribose 1-phosphate + Adenine  (cytosol)

27. Purine-nucleoside phosphorylase (Deoxyguanosine), EC 2.4.2.4
   Deoxyguanosine + Phosphate <-> 2-Deoxy-D-ribose 1-phosphate + Guanine  (cytosol)

28. Adenine deaminase, EC 3.5.4.2
   Adenine + H+ + H2O -> Hypoxanthine + Ammonium  (cytosol)

29. Ribonucleoside-diphosphate reductase (ADP), EC 1.17.4.1
   ADP + Reduced thioredoxin -> DADP + H2O + Oxidized thioredoxin  (cytosol)
   Genes: WP_013544392.1

30. Ribonucleoside-diphosphate reductase (ADP) (glutaredoxin)
   ADP + Glutaredoxin (reduced) -> DADP + Glutaredoxin (oxidized) + H2O  (cytosol)
   Genes: (WP_013545009.1 and WP_013545381.1 and WP_026501226.1) or (WP_013545361.1 and WP_013545381.1 and WP_026501226.1)

31. Ribonucleoside-diphosphate reductase (GDP), EC 1.17.4.1
   GDP + Reduced thioredoxin -> DGDP + H2O + Oxidized thioredoxin  (cytosol)
   Genes: WP_013544392.1 or (WP_013545381.1 and WP_026501226.1)

32. Deoxyguanylate kinase (dGMP:ATP), EC 2.7.4.8
   ATP + DGMP <-> ADP + DGDP  (cytosol)
   Genes: WP_013544898.1

33. Nucleoside-diphosphate kinase (ATP:dGDP), EC 2.7.4.6
   ATP + DGDP <-> ADP + DGTP  (cytosol)
   Genes: WP_013544914.1

34. Nucleoside triphosphate pyrophosphorylase (dgtp), EC 3.6.1.19
   DGTP + H2O -> DGMP + H+ + Diphosphate  (cytosol)
   Genes: WP_013545374.1

35. Nucleoside triphosphate tripolyhydrolase, EC 3.1.5.1
   DGTP + H2O -> Deoxyguanosine + Inorganic triphosphate  (cytosol)
   Genes: WP_013544992.1

36. Ribonucleoside-diphosphate reductase (GDP) (glutaredoxin)
   GDP + Glutaredoxin (reduced) -> DGDP + Glutaredoxin (oxidized) + H2O  (cytosol)
   Genes: (WP_013545009.1 and WP_013545381.1 and WP_026501226.1) or (WP_013545361.1 and WP_013545381.1 and WP_026501226.1)

37. Ribonucleoside-diphosphate reductase (UDP), EC 1.17.4.1
   Reduced thioredoxin + UDP -> DUDP + H2O + Oxidized thioredoxin  (cytosol)
   Genes: WP_013544392.1

38. Nucleoside-diphosphate kinase (ATP:dUDP), EC 2.7.4.6
   ATP + DUDP <-> ADP + DUTP  (cytosol)
   Genes: WP_013544914.1

39. DUTP diphosphatase, EC 3.6.1.23
   DUTP + H2O -> DUMP + H+ + Diphosphate  (cytosol)
   Genes: WP_013545504.1

40. Thymidylate synthase, EC 2.1.1.45
   DUMP + 5,10-Methylenetetrahydrofolate -> 7,8-Dihydrofolate + DTMP  (cytosol)
   Genes: WP_013545285.1

41. DTMP kinase, EC 2.7.4.9
   ATP + DTMP <-> ADP + DTDP  (cytosol)
   Genes: WP_013545080.1

42. Nucleoside-diphosphate kinase (ATP:dTDP), EC 2.7.4.6
   ATP + DTDP <-> ADP + DTTP  (cytosol)
   Genes: WP_013544914.1

43. Uridylate kinase (dUMP), EC 2.7.4.9
   ATP + DUMP <-> ADP + DUDP  (cytosol)
   Genes: WP_013544459.1 or WP_013545194.1

44. Ribonucleoside-diphosphate reductase (UDP) (glutaredoxin)
   Glutaredoxin (reduced) + UDP -> DUDP + Glutaredoxin (oxidized) + H2O  (cytosol)
   Genes: (WP_013545009.1 and WP_013545381.1 and WP_026501226.1) or (WP_013545361.1 and WP_013545381.1 and WP_026501226.1)

45. Uridine kinase (GTP:Uridine), EC 2.7.1.48
   GTP + Uridine -> GDP + H+ + UMP  (cytosol)

46. UMP kinase, EC 2.7.4.4
   ATP + UMP <-> ADP + UDP  (cytosol)
   Genes: WP_013544459.1 or WP_013545194.1

Genes: WP_013545231.1, WP_013544552.1, WP_013544459.1, WP_013544656.1, WP_013544898.1, WP_013544419.1, WP_013544709.1, WP_013544731.1, WP_013544946.1, WP_013545305.1, WP_013545080.1, WP_013545504.1, WP_013544914.1, WP_026501231.1, WP_013545374.1, WP_013544416.1, WP_013544992.1, WP_013544392.1, WP_013545009.1, WP_013545381.1, WP_026501226.1, WP_013545361.1, WP_013545285.1, WP_013545194.1